A KEGG organism pathway
Organism: Mauremys reevesii (Reeves's turtle) (Eukaryotes > Animals > Reptiles > Testudines)
Derived from the reference map by orthology, which does not show that the pathway is active here.

Reactions:
* 2-Oxo-3-hydroxy-4-phosphobutanoate <=> O-Phospho-4-hydroxy-L-threonine. O-Phospho-4-hydroxy-L-threonine + 2-Oxoglutarate <=> 2-Oxo-3-hydroxy-4-phosphobutanoate + L-Glutamate (R05085, EC 2.6.1.52). Catalysed by phosphoserine aminotransferase: PSAT1 (120408682).
* Pyridoxine phosphate => Pyridoxal phosphate. Pyridoxine phosphate + Oxygen <=> Hydrogen peroxide + Pyridoxal phosphate (R00278, EC 1.4.3.5). Catalysed by pyridoxamine 5'-phosphate oxidase: PNPO (120392257).
* Pyridoxal => Pyridoxal phosphate. ATP + Pyridoxal <=> ADP + Pyridoxal phosphate (R00174, EC 2.7.1.35). Catalysed by pyridoxine kinase: PDXK (120401556).
* Pyridoxal phosphate => Pyridoxal. Pyridoxal phosphate + H2O <=> Pyridoxal + Orthophosphate (R00173, EC 3.1.3.74). Catalysed by pyridoxal phosphate phosphatase PHOSPHO2: PHOSPHO2 (120374887).
* Pyridoxal => 4-Pyridoxate. Pyridoxal + Oxygen + H2O <=> 4-Pyridoxate + Hydrogen peroxide (R01709, EC 1.2.3.1). Catalysed by aldehyde oxidase: LOC120374990 (120374990), LOC120375097 (120375097).
* Pyridoxine <=> Pyridoxal. Pyridoxine + Oxygen <=> Pyridoxal + Hydrogen peroxide (R01711, EC 1.4.3.5). Catalysed by pyridoxamine 5'-phosphate oxidase: PNPO.
* Pyridoxine => Pyridoxine phosphate. ATP + Pyridoxine <=> ADP + Pyridoxine phosphate (R01909, EC 2.7.1.35). Catalysed by pyridoxine kinase: PDXK.
* Pyridoxine phosphate => Pyridoxine. Pyridoxine + Orthophosphate <=> Pyridoxine phosphate + H2O (R01911, EC 3.1.3.74). Catalysed by pyridoxal phosphate phosphatase PHOSPHO2: PHOSPHO2.
* Pyridoxamine phosphate => Pyridoxal phosphate. Pyridoxamine phosphate + H2O + Oxygen <=> Pyridoxal phosphate + Ammonia + Hydrogen peroxide (R00277, EC 1.4.3.5). Catalysed by pyridoxamine 5'-phosphate oxidase: PNPO.
* Pyridoxamine <=> Pyridoxal. Pyridoxamine + H2O + Oxygen <=> Pyridoxal + Ammonia + Hydrogen peroxide (R01710, EC 1.4.3.5). Catalysed by pyridoxamine 5'-phosphate oxidase: PNPO.
* Pyridoxamine => Pyridoxamine phosphate. ATP + Pyridoxamine <=> ADP + Pyridoxamine phosphate (R02493, EC 2.7.1.35). Catalysed by pyridoxine kinase: PDXK.
* Pyridoxamine phosphate => Pyridoxamine. Pyridoxamine + Orthophosphate <=> Pyridoxamine phosphate + H2O (R02494, EC 3.1.3.74). Catalysed by pyridoxal phosphate phosphatase PHOSPHO2: PHOSPHO2.

The pathway described above: Vitamin B6 metabolism - Mauremys reevesii (Reeves's turtle)
KEGG pathway mrv00750
Class: Metabolism > Metabolism of cofactors and vitamins
